Target: TNFAIP2
Organism: Homo sapiens
Evidence: text mining, prediction, high-throughput screens or automatic expansion of pathway diagrams; not curated as such by hand
Identifier: Q03169
Protein name: Tumor necrosis factor alpha-induced protein 2

Text-mined or predicted regulation:
NFKB1 complex induces transcription of TNFAIP2 [ExTRI; PMID 23975427]
NFKB1+NFKB2 complex induces transcription of TNFAIP2 [ExTRI; PMID 23975427]
NFKB1+REL complex induces transcription of TNFAIP2 [ExTRI; PMID 23975427]
NFKB1+RELA complex induces transcription of TNFAIP2 [ExTRI; PMID 23975427]
NFKB1+RELB complex induces transcription of TNFAIP2 [ExTRI; PMID 23975427]
NFKB2 complex induces transcription of TNFAIP2 [ExTRI; PMID 23975427]
NFKB2+REL complex induces transcription of TNFAIP2 [ExTRI; PMID 23975427]
NFKB2+RELA complex induces transcription of TNFAIP2 [ExTRI; PMID 23975427]
NFKB2+RELB complex induces transcription of TNFAIP2 [ExTRI; PMID 23975427]
REL complex induces transcription of TNFAIP2 [ExTRI; PMID 23975427]
RELA complex induces transcription of TNFAIP2 [ExTRI; PMID 23975427]
RELA+RELB complex induces transcription of TNFAIP2 [ExTRI; PMID 23975427]
RELB complex induces transcription of TNFAIP2 [ExTRI; PMID 23975427]
REL+RELA complex induces transcription of TNFAIP2 [ExTRI; PMID 23975427]
REL+RELB complex induces transcription of TNFAIP2 [ExTRI; PMID 23975427]
Transcription factors without a cited paper, each regulates transcription of TNFAIP2: AR [RegNetwork, TRED, DoRothEA confidence D]; BACH1 [PAZAR, ReMap, DoRothEA confidence B]; CEBPA, CTCF, E2F1, EGR1, ESR1, FOXA1, GATA2, GATA3, HNF4A, MITF, RUNX1, STAT1, TFAP2C, ZNF263 [PAZAR, DoRothEA confidence D]; MBD3 [ReMap, DoRothEA confidence D]; SPI1 [ARACNe-GTEx, PAZAR, DoRothEA confidence D]